Organism: Sphingomonas naasensis. Proteins placed by automatic annotation (unreviewed entries).

Sub-pathway: 2-hydroxy-3-oxobutyl phosphate from D-ribulose 5-phosphate
Step 1 of 1: 3,4-dihydroxy-2-butanone-4-phosphate synthase (EC 4.1.99.12). Genes: ribB (E5A74_17690, A0A4S1W735)
  D-ribulose 5-phosphate = (2S)-2-hydroxy-3-oxobutyl phosphate + formate + H(+) [RHEA:18457]

Sub-pathway: 5-amino-6-(D-ribitylamino)uracil from GTP
Step 1 of 4: GTP cyclohydrolase II (EC 3.5.4.25). Genes: ribA (E5A74_18095, A0A4S1W8J0)
  GTP + 4 H2O = 2,5-diamino-6-hydroxy-4-(5-phosphoribosylamino)-pyrimidine + formate + 2 phosphate + 3 H(+) [RHEA:23704]

Sub-pathway: riboflavin from 2-hydroxy-3-oxobutyl phosphate and 5-amino-6-(D-ribitylamino)uracil
Step 1 of 2: 6,7-dimethyl-8-ribityllumazine synthase (EC 2.5.1.78). Genes: ribH (E5A74_17685, A0A4S1WBE8)
  (2S)-2-hydroxy-3-oxobutyl phosphate + 5-amino-6-(D-ribitylamino)uracil = 6,7-dimethyl-8-(1-D-ribityl)lumazine + phosphate + 2 H2O + H(+) [RHEA:26152]

Not placed at a step:
Other members. Genes: ribD (E5A74_17700, A0A4S1WAA2)

Pathway: riboflavin biosynthesis (cofactor biosynthesis) in Sphingomonas naasensis.
